Homologous DNA Pairing and Strand Exchange

Organism: Drosophila melanogaster
Source: Reactome R-DME-5693579

Inferred computationally, by protein orthology, from the curated human pathway; names of forms and residue numbers follow that pathway's proteins.

Parent pathway: HDR through Homologous Recombination (HRR)
Child pathways:
- Presynaptic phase of homologous DNA pairing and strand exchange

References, PMID: 20871615, 24141787, 19369211, 9880493, 19268590, 12912992, 17996711, 20965415, 23149936, 20871616, 12205100, 17996710

Members (sub-pathways included) (2): grp, spn-A